Propanoate degradation in Candidatus Venteria ishoeyi

Class: Organic acid metabolism. Proteins placed by automatic annotation (unreviewed entries).

Member: aconitate hydratase (EC 4.2.1.3); 2-methylisocitrate dehydratase (EC 4.2.1.99). Genes: acnB (MBHS_02821, A0A1H6FD59)
  citrate = D-threo-isocitrate [RHEA:10336]
  (2S,3R)-3-hydroxybutane-1,2,3-tricarboxylate = 2-methyl-cis-aconitate + H2O [RHEA:17941]
